# RNA degradation - Bradyrhizobium elkanii
KEGG pathway bel03018
Organism: Bradyrhizobium elkanii (Prokaryotes > Bacteria > Alphaproteobacteria > Bradyrhizobium)
Derived from the reference map by orthology, which does not show that the pathway is active here.
Class: Genetic Information Processing > Folding, sorting and degradation

Genes:
* BE61_05450: invasion protein A [K08311; EC 3.6.1.-]
* BE61_05460: invasion protein A [K08311; EC 3.6.1.-]
* rne (BE61_59740): ribonuclease E [K08300; EC 3.1.26.12]
* BE61_54860: enolase [K01689; EC 4.2.1.11]
* pnpA (BE61_09430): polyribonucleotide nucleotidyltransferase [K00962; EC 2.7.7.8]
* rhlE (BE61_89680): DEAD-box ATP-dependent RNA helicase [K11927; EC 5.6.2.7]
* rnr (BE61_49960): exoribonuclease [K12573; EC 3.1.13.1]
* deaD (BE61_17250): cold-shock dead-box protein A [K05592; EC 5.6.2.7]
* recQ (BE61_03790): ATP-dependent DNA helicase [K03654; EC 5.6.2.4]
* rho (BE61_07750): transcription termination factor Rho [K03628]
* BE61_53970: hydrolase of the metallo-beta-lactamase superfamily [K12574; EC 3.1.-.-]
* dnaK (BE61_08240): molecular chaperone DnaK [K04043]
* dnaK (BE61_87260): heat shock protein 70 DnaK [K04043]
* groEL (BE61_26180): 60 KD chaperonin GroEL [K04077; EC 5.6.1.7]
* groEL (BE61_39180): 60 KD chaperonin GroEL [K04077; EC 5.6.1.7]
* groEL (BE61_43840): 60 KD chaperonin GroEL [K04077; EC 5.6.1.7]
* groEL (BE61_76410): 60 KD chaperonin GroEL [K04077; EC 5.6.1.7]
* groEL (BE61_77330): 60 KD chaperonin GroEL [K04077; EC 5.6.1.7]
* groEL (BE61_78990): 60 KD chaperonin GroEL [K04077; EC 5.6.1.7]
* groEL (BE61_83400): 60 KD chaperonin GroEL [K04077; EC 5.6.1.7]
* groEL (BE61_84750): 60 KD chaperonin GroEL [K04077; EC 5.6.1.7]
* groEL (BE61_88060): 60 KD chaperonin GroEL [K04077; EC 5.6.1.7]
* groEL (BE61_88260): 60 KD chaperonin GroEL [K04077; EC 5.6.1.7]
* BE61_55990: RNA-binding protein Hfq [K03666]
* ppk (BE61_61190): polyphosphate kinase [K00937; EC 2.7.4.1]
* BE61_26250: hypothetical protein [K22468; EC 2.7.4.34]
* BE61_56810: hypothetical protein [K22468; EC 2.7.4.34]
* BE61_65430: hypothetical protein [K22468; EC 2.7.4.34]
* BE61_72130: hypothetical protein [K22468; EC 2.7.4.34]
* papS (BE61_29890): poly(A) polymerase [K00970; EC 2.7.7.19]
